A KEGG organism pathway
Organism: Sulfitobacter indolifex (Prokaryotes > Bacteria > Alphaproteobacteria > Sulfitobacter)
Genes are placed on KEGG's reference pathway by orthology. The organism may not use every step.

[Genes]
- ddlB (DSM14862_01106): D-alanine--D-alanine ligase B [K01921; EC 6.3.2.4]
- alr (DSM14862_01772): Alanine racemase, biosynthetic [K01775; EC 5.1.1.1]
- murF (DSM14862_01093): UDP-N-acetylmuramoyl-tripeptide--D-alanyl-D-alanine ligase [K01929; EC 6.3.2.10]
- mraY (DSM14862_01094): Phospho-N-acetylmuramoyl-pentapeptide-transferase [K01000; EC 2.7.8.13]
- murG_1 (DSM14862_01100): UDP-N-acetylglucosamine--N-acetylmuramyl-(pentapeptide) pyrophosphoryl-undecaprenol N-acetylglucosamine transferase [K02563; EC 2.4.1.227]

The pathway described above: Vancomycin resistance - Sulfitobacter indolifex
KEGG pathway sinl01502
Class: Human Diseases > Drug resistance: antimicrobial
